EMBL GEMs Lactobacillus psittaci DSM 15354: Nucleotide Metabolism
Organism: Lactobacillus psittaci DSM 15354
3 reactions and 3 genes.
The model file names no subsystems; reactions are grouped by the subsystem or pathway that their identifiers have in BiGG, VMH, KEGG or MetaCyc, so a group may be only a fragment of its pathway.

1. Adenylate kinase (Inorganic triphosphate) (ADK2), EC 2.7.4.3
   AMP + Inorganic triphosphate <=> ADP + Diphosphate  (cytosol)
   Genes: WP_027825731.1

2. CMP deaminase (CMPDAi), EC 3.5.4.12
   CMP + H+ + H2O => Ammonium + UMP  (cytosol)
   Genes: WP_027824928.1

3. CTP synthase  NH3 (CTPS1), EC 6.3.4.2
   ATP + Ammonium + UTP => ADP + CTP + 2 H+ + Phosphate  (cytosol)
   Genes: WP_027824942.1